One subsystem of 263819.5 (emmamglass/ProbioticsAndWomensHealth), a genome-scale metabolic model of Yersinia aleksiciae: 16 reactions and 13 genes.
The model file names no subsystems; reactions are grouped by the subsystem or pathway that their identifiers have in BiGG, VMH, KEGG or MetaCyc, so a group may be only a fragment of its pathway.
The model names genes by KEGG entries, such as yak:ACZ76_02780. These are probably homologs, not this organism's own genes.

1. (2S,3S)-3-hydroxy-2-methylbutanoyl-CoA:NAD+ oxidoreductase, EC 1.1.1.178, 1.1.1.35
   2-methyl-3-hydroxy-butyryl-CoA + NAD <=> 2-Methylacetoacetyl-CoA + NADH + H+  (cytosol)
   Genes: yak:ACZ76_02780 or yak:ACZ76_10570

2. Acetyl-Coa C-Acyltransferase, EC 2.3.1.16, 2.3.1.9
   CoA + 2-Methylacetoacetyl-CoA <=> Propionyl-CoA + Acetyl-CoA  (cytosol)
   Genes: yak:ACZ76_02785 or yak:ACZ76_10565

3. Methylmalonate-Semialdehyde Dehydrogenase (Acylating), EC 1.2.1.27
   NAD + CoA + (2S)-2-methyl-3-oxopropanoate <=> NADH + CO2 + Propionyl-CoA  (cytosol)
   Genes: yak:ACZ76_08330

4. (S)-3-Hydroxyisobutyryl-CoA hydro-lyase, EC 4.2.1.17
   Methacrylyl-CoA + H2O <=> (S)-3-Hydroxyisobutyryl-CoA  (cytosol)
   Genes: yak:ACZ76_02780 or dex:HWD60_13890 or yak:ACZ76_10570

5. 3-Hydroxy-2-methylpropanoate:NAD+ oxidoreductase, EC 1.1.1.31, 1.1.1.35
   (2R)-3-hydroxy-2-methylpropanoate + NAD <=> (2S)-2-methyl-3-oxopropanoate + NADH + H+  (cytosol)
   Genes: yak:ACZ76_02780 or tbi:Tbis_2099 or yak:ACZ76_10570

6. Unsaturated Acyl-Coa Hydratase, EC 4.2.1.17
   2-methyl-3-hydroxy-butyryl-CoA <=> Tiglyl-CoA + H2O  (cytosol)
   Genes: yak:ACZ76_02780 or dex:HWD60_13890 or yak:ACZ76_10570

7. Valine Transaminase, EC 2.6.1.42, 2.6.1.6
   2-Oxoglutarate + L-Valine <=> L-Glutamate + 3-Methyl-2-oxobutanoate  (cytosol)
   Genes: yak:ACZ76_09930

8. Isoleucine Transaminase, EC 2.6.1.42
   L-Isoleucine + 2-Oxoglutarate <=> 3MOP + L-Glutamate  (cytosol)
   Genes: yak:ACZ76_09930

9. BRANCHED-CHAINAMINOTRANSFERLEU-RXN, EC 2.6.1.42, 2.6.1.6, 2.6.1.67
   L-Leucine + 2-Oxoglutarate <=> 4MOP + L-Glutamate  (cytosol)
   Genes: yak:ACZ76_09930

10. 3-methyl-2-oxobutanoate dehydrogenase, 4-Methyl-2-oxopentanoate transforming, EC 1.2.4.4
   TPP + H+ + 4MOP <=> 3-Methyl-1-hydroxybutyl-TPP + CO2  (cytosol)
   Genes: sta:STHERM_c19760

11. 3-methyl-2-oxobutanoate dehydrogenase, 3-Methyl-2-oxopentanoate transforming, EC 1.2.4.4
   TPP + H+ + 3MOP <=> 2-Methyl-1-hydroxybutyl-TPP + CO2  (cytosol)
   Genes: sta:STHERM_c19760

12. 3-methyl-2-oxobutanoate dehydrogenase, EC 1.2.4.4
   TPP + H+ + 3-Methyl-2-oxobutanoate <=> CO2 + 2-Methyl-1-hydroxypropyl-TPP  (cytosol)
   Genes: sta:STHERM_c19760

13. 3-methyl-2-oxobutanoate dehydrogenase, 2-Methyl-1-hydroxypropyl-ThPP transforming, EC 1.2.4.4
   2-Methyl-1-hydroxypropyl-TPP + Lipoamide <=> TPP + S-(2-Methylpropionyl)-dihydrolipoamide  (cytosol)
   Genes: sta:STHERM_c19760

14. Isovaleryl-Coa Dehydrogenase, EC 1.3.8.4, 1.3.99.10, 1.3.99.3
   Isovaleryl-CoA + FAD <=> FADH2 + Dimethylacryloyl-CoA  (cytosol)
   Genes: bpt:Bpet0839 or kyr:CVV65_07825 or boz:DBV39_08730

15. Enoyl-Coa Hydratase, 3-Hydroxyisovaleryl-Coa Forming, EC 4.2.1.17
   Dimethylacryloyl-CoA + H2O <=> 3-Hydroxyisovaleryl-CoA  (cytosol)
   Genes: yak:ACZ76_02780 or dex:HWD60_13890 or yak:ACZ76_10570

16. (R)-Methylmalonyl-Coa Coa-Carbonylmutase, EC 5.4.99.2
   L-methylmalonyl-CoA <=> Succinyl-CoA  (cytosol)
   Genes: ymo:HRD69_14740

Genes: yak:ACZ76_02780, yak:ACZ76_10570, dex:HWD60_13890, tbi:Tbis_2099, yak:ACZ76_02785, yak:ACZ76_10565, yak:ACZ76_09930, bpt:Bpet0839, kyr:CVV65_07825, boz:DBV39_08730, yak:ACZ76_08330, sta:STHERM_c19760, ymo:HRD69_14740

Subsystem: Valine, leucine and isoleucine degradation